MapMan bin: Amino acid metabolism > biosynthesis > shikimate family > tryptophan > anthranilate synthase heterodimer
Species: Arabidopsis thaliana
Database: MapMan bin assignment (PLAZA 5.0)
Identifier: 4.1.5.3.1
Parent bin: Amino acid metabolism > biosynthesis > shikimate family > tryptophan
Child terms with annotated genes: Amino acid metabolism > biosynthesis > shikimate family > tryptophan > anthranilate synthase heterodimer > subunit alpha (3); Amino acid metabolism > biosynthesis > shikimate family > tryptophan > anthranilate synthase heterodimer > subunit beta (6)

Amino acid metabolism > biosynthesis > shikimate family > tryptophan > anthranilate synthase heterodimer > subunit alpha (3):
ASA2, ASA1, AT3G55870

Amino acid metabolism > biosynthesis > shikimate family > tryptophan > anthranilate synthase heterodimer > subunit beta (6):
ASB1 AT1G24807 AT1G24909 AT1G25083 AT1G25155 AT5G57890
